One subsystem of Path2Models BMID000000142733, a genome-scale metabolic model of Thielavia heterothallica (strain ATCC 42464 / BCRC 31852 / DSM 1799): 4 reactions and 3 genes.
The model assigns no subsystems; reactions are grouped by the KEGG pathway of their KEGG reaction, so a group may be only a fragment of its pathway. Arrows are two-way because the pipeline did not curate directions.

- H2O + NADP(+) + 2,5-dioxopentanoate <=> 2 H(+) + 2-oxoglutarate + NADPH in the intracellular. 2,5-dioxopentanoate:NADP+ 5-oxidoreductase (EC 1.2.1.-, 1.2.1.26, 1.2.1.3), encoded by MYCTH_2140820.
- H(+) + H2O + D-glucopyranuronate <=> myo-inositol + dioxygen in the intracellular. myo-Inositol:oxygen oxidoreductase (EC 1.13.99.1), encoded by MYCTH_111314.
- H2O + UDP-D-glucose(2-) + 2 NAD(+) <=> 3 H(+) + 2 NADH(2-) + UDP-alpha-D-glucuronate(3-) in the intracellular. UDP-glucose:NAD+ 6-oxidoreductase (EC 1.1.1.22), encoded by MYCTH_2110542.
- 3 H(+) + NADH(2-) + D-glucarate <=> D-glucurono-6,3-lactone + 2 H2O + NAD(+) in the intracellular. D-Glucuronolactone:NAD+ oxidoreductase (EC 1.2.1.3), encoded by MYCTH_2140820.

Genes: MYCTH_2110542, MYCTH_2140820, MYCTH_111314

Subsystem: Ascorbate and aldarate metabolism